Organism: Ananas comosus
Source: PineappleCyc enzyme list, placed on PMN pathways by enzyme name (computationally predicted pathway/genome database)

Reaction steps:
1. methylsalicylate + H2O => H+ + salicylate + methanol (EC 3.1.1.1)
   enzyme: methylsalicylate esterase, encoded by Aco014496, Aco001888
2. acibenzolar-S-methyl + H2O => acibenzolar + methanol (EC 3.1.1.1)
   no enzyme is linked to this step in the database

Genes (2): Aco014496, Aco001888

Pathway name: methylsalicylate degradation

Identifier: PWY18C3-24
Pathway class: Metabolic Clusters; Phenylpropanoid Derivative Degradation
Linked pathways: methylsalicylate -> methylsalicylate biosynthesis
Expected taxonomic range: Magnoliopsida
Expected taxonomic range: Magnoliopsida
References: PMID 2088175, 11459065, 7858199, 17746925, 9489012, 12297650, 18631626, 8758979, 8624439, 17108957, 15337097, 17834449, 12837250, 22785561, 22699612, 19820324, 21535470, 25584724, 27303403, 20687805, 19131332, 17916738, 14673096, 12223676, 15668381, 20621100

Summary (from the reference record of this pathway):
The conversion of methylsalicylate to salicylate is part of the systemic acquired resistance (SAR) in plants. Plant defense is based on the interaction between pathogen and host on the molecular level, often referred to as gene-for-gene interaction [PMID 2088175] which elicits a response such as ion flux changes, increased production of reactive oxygen species (ROS) or the release/production of salicylate, nitric oxide and increased expression of pathogen related (PR) genes [PMID 11459065]. The hydroxybenzoate salicylate has been recognized as a stress hormone that functions as a signal in the SAR pathway in plants [PMID 7858199]. It has been proposed to be involved in the activation of plant defensive actions at both the infection as well as distal, uninfected sites, hence acting systemically. Plants attacked by pathogens often accumulate high amounts of salicylate [PMID 17746925]. Salicylate can be metabolized in plants in various ways and may occur as a methylated [PMID 9489012] (see methylsalicylate biosynthesis) or glucose conjugated compound [PMID 12297650] (compare also with phenylpropanoid volatiles glycoconjugation (tomato)). The expression of pathogen related (PR) genes in tobacco when infected with the tobacco mosaic virus (TMV) is similar to PR gene expressions after treatment with exogenous salicylate [PMID 18631626]. At the same time levels of methylsalicylate rise up in response to pathogen invasion. Aside from pathogen infections systemic acquired resistance (SAR) has been reported to be induced by a number of chemicals such as the above mentioned salicylate but also the synthetic compound acibenzolar-S-methyl [PMID 8758979] and at least for local resistance 2,2,2,2'-tetra-fluoroacetophenone [PMID 20687805, 19131332]. The former is widely used in agriculture because of its low toxicological impact on plants compared to commercially used pesticides [PMID 8624439]. The plant immune system is fine-tuned to attacks of pathogens and may respond directly or indirectly in various ways, for instance in form of a hypersensitive response (HR) [PMID 17108957]. There are still many open questions regarding the SAR immune response in plants but a clearer picture of the process has been obtained over the last years (reviewed in [PMID 7858199]). Although salicylate has been reported to be involved in many developmental processes in plants including thermogenesis [PMID 17834449] and stresses of biotic or abiotic nature the main focus of research was upon its role in plant immune responses and respective signaling pathways. The mechanism through which salicylate operates in the SAR immune response appears to be via methylsalicylate, which functions as a mobile signal in the phloem [PMID 17916738] and is re-converted to salicylate at the target issues by the action of the methylsalicylate esterase. The released salicylate then initiates the SAR response and induces the expression of NPR genes [PMID 15337097]. The latter, particularly NPR1 might be induced via redox changes [PMID 12837250] and has also been shown to interact with other NPR genes [PMID 22785561, 22699612]. However, not all immune responses in plants are upregulated in the same way. Some defense related pathways are responsive to salicylate but independent of NPR1 [PMID 19820324, 21535470]. Consequently, salicylate may not act as an receptor in the traditional sense but through many targets in various developmental processes related to biochemistry, physiology and pathology in plants and animals ([PMID 14673096, 25584724] and summarized in [PMID 27303403]). The purified methylsalicylate esterase from Nicotiana tabacum (SABP2) [PMID 12223676] was studied with respect to local and systemic resistance against the tobacco mosaic virus (TMV) [PMID 14673096]. Biochemical and structural research of the protein revealed the high affinity towards salicylate which allows the regulation of the enzyme at distal, unaffected tissues. The catalytic triad characteristic for the α/β hydrolase superfamily (Ser-81, His-238, and Asp-210) was present in SABP2 with Ser-81 being determined as essential for esterase activity [PMID 15668381]. The SABP2 encoded protein was shown to also catalyze the conversion of acibenzolar-S-methyl to acibenzolar. Interestingly, SABP2 silenced plants treated with acibenzolar-S-methyl (ASM) were unable to induce the expression of pathogenesis related (PR) genes, especially PR-1 whereas the same plants treated with the esterase product, i.e. acibenzolar elicit a SAR response. This indicates that the SABP2 encoded methylsalicylate esterase does not act as receptor in the SAR immune response but rather as a biochemical mediator in the SAR signaling pathway [PMID 20621100]. In contrast to tobacco which has very low concentrations of salicylate in non-induced tissues, potato (Solanum tuberosum) contains naturally rather high amounts of salicylate. Nevertheless, the methylsalicyl esterase (MES1) characterized from potato exhibited not only comparable biochemical properties but also, via its catalyzed reaction to form salicylate from methylsalicylate, elicited corresponding immune responses in this plant. In general, silencing of MES1 in Solanum tuberosum resulted in a different SAR, increased the level of methylsalicylate at induced leaves under concurrent decreased levels of salicylate at distal, untreated tissues and diminished the expression of pathogen-related (PR) genes, e.g. PR-1 [PMID 20687805].
